MapMan bin: Protein modification > phosphorylation > protein aspartate phosphatase superfamily > FCP phosphatase families > subcluster D phosphatase
Species: Olea europaea
Database: MapMan bin assignment (PLAZA 5.0)
Identifier: 18.4.26.1.2
Parent bin: Protein modification > phosphorylation > protein aspartate phosphatase superfamily > FCP phosphatase families

Genes assigned to this bin (1):
- Oeu042432.1
